# Selenocompound metabolism - Arcanobacterium canis
KEGG pathway acas00450
Organism: Arcanobacterium canis (Prokaryotes > Bacteria > Actinomycetota > Arcanobacterium)
Derived from the reference map by orthology, which does not show that the pathway is active here.
Class: Metabolism > Metabolism of other amino acids

## Reactions
L-Selenocysteine => L-Alanine + Hydrogen selenide. L-Selenocysteine + Reduced acceptor <=> Hydrogen selenide + L-Alanine + Acceptor (R03599, EC 4.4.1.16). Catalysed by cysteine desulfurase / selenocysteine lyase: P7079_03775.
Selenohomocysteine => L-Selenomethionine. Selenohomocysteine + 5-Methyltetrahydropteroyltri-L-glutamate <=> L-Selenomethionine + Tetrahydropteroyltri-L-glutamate (R09365, EC 2.1.1.14). Catalysed by 5-methyltetrahydropteroyltriglutamate--homocysteine methyltransferase: P7079_08065.
L-Selenomethionine => Selenomethionyl-tRNA(Met). ATP + L-Selenomethionine + tRNA(Met) <=> AMP + Diphosphate + Selenomethionyl-tRNA(Met) (R04773, EC 6.1.1.10). Catalysed by methionyl-tRNA synthetase: metG (P7079_01310).
Selenite => Hydrogen selenide. Hydrogen selenide + 3 NADP+ + 3 H2O <=> Selenite + 3 NADPH + 5 H+ (R03596, EC 1.8.1.9). Catalysed by thioredoxin reductase (NADPH): trxB (P7079_08390).
Methylselenic acid => Methaneselenol. 2 NADPH + 2 H+ + Methylselenic acid <=> 2 NADP+ + 2 H2O + Methaneselenol (R09372, EC 1.8.1.9). Catalysed by thioredoxin reductase (NADPH): trxB.
